A KEGG organism pathway
Organism: Nocardia farcinica IFM 10152 (Prokaryotes > Bacteria > Actinomycetota > Nocardia)
Projected from a reference pathway through KEGG orthologs, so not all of it need apply to this organism.

[Reaction sequence 1]
(1) Pyruvate => (S)-2-Acetolactate. (S)-2-Acetolactate + CO2 <=> 2 Pyruvate (R00226, EC 2.2.1.6). Catalysed by acetolactate synthase I/II/III large subunit: ilvB2 (NFA_30060), ilvB (NFA_42320), ilvB3 (NFA_50590), ilvB4 (NFA_55170); acetolactate synthase I/III small subunit: ilvN (NFA_42310).
(2) (S)-2-Acetolactate <=> 3-Hydroxy-3-methyl-2-oxobutanoic acid (R05071, EC 1.1.1.86). Catalysed by ketol-acid reductoisomerase: ilvC (NFA_42300).
(3) 3-Hydroxy-3-methyl-2-oxobutanoic acid <=> (R)-2,3-Dihydroxy-3-methylbutanoate. (R)-2,3-Dihydroxy-3-methylbutanoate + NADP+ <=> 3-Hydroxy-3-methyl-2-oxobutanoic acid + NADPH + H+ (R04440, EC 1.1.1.86). Catalysed by ketol-acid reductoisomerase: ilvC.
  Alternative to steps 2-3: (S)-2-Acetolactate => (R)-2,3-Dihydroxy-3-methylbutanoate. (R)-2,3-Dihydroxy-3-methylbutanoate + NADP+ <=> (S)-2-Acetolactate + NADPH + H+ (R04439, EC 1.1.1.86). Catalysed by ketol-acid reductoisomerase: ilvC.
(4) (R)-2,3-Dihydroxy-3-methylbutanoate => 3-Methyl-2-oxobutanoic acid. (R)-2,3-Dihydroxy-3-methylbutanoate <=> 3-Methyl-2-oxobutanoic acid + H2O (R04441, EC 4.2.1.9). Catalysed by dihydroxy-acid dehydratase: NFA_11740, ilvD2 (NFA_23830), ilvD (NFA_42340).
(5) 3-Methyl-2-oxobutanoic acid => L-Valine. L-Valine + 2-Oxoglutarate <=> 3-Methyl-2-oxobutanoic acid + L-Glutamate (R01214, EC 2.6.1.42). Catalysed by branched-chain amino acid aminotransferase: NFA_16970, NFA_3220.
(6) New starting compound: 2-Oxobutanoate => (S)-2-Aceto-2-hydroxybutanoate. Pyruvate + 2-Oxobutanoate <=> (S)-2-Aceto-2-hydroxybutanoate + CO2 (R08648, EC 2.2.1.6). Catalysed by acetolactate synthase I/II/III large subunit: ilvB2, ilvB, ilvB3, ilvB4; acetolactate synthase I/III small subunit: ilvN.
(7) (S)-2-Aceto-2-hydroxybutanoate <=> (R)-3-Hydroxy-3-methyl-2-oxopentanoate (R05069, EC 1.1.1.86). Catalysed by ketol-acid reductoisomerase: ilvC.
(8) (R)-3-Hydroxy-3-methyl-2-oxopentanoate <=> (R)-2,3-Dihydroxy-3-methylpentanoate. (R)-2,3-Dihydroxy-3-methylpentanoate + NADP+ <=> (R)-3-Hydroxy-3-methyl-2-oxopentanoate + NADPH + H+ (R05068, EC 1.1.1.86). Catalysed by ketol-acid reductoisomerase: ilvC.
(9) (R)-2,3-Dihydroxy-3-methylpentanoate => (S)-3-Methyl-2-oxopentanoic acid. (R)-2,3-Dihydroxy-3-methylpentanoate <=> (S)-3-Methyl-2-oxopentanoic acid + H2O (R05070, EC 4.2.1.9). Catalysed by dihydroxy-acid dehydratase: NFA_11740, ilvD2, ilvD.
(10) (S)-3-Methyl-2-oxopentanoic acid => L-Isoleucine. L-Isoleucine + 2-Oxoglutarate <=> (S)-3-Methyl-2-oxopentanoic acid + L-Glutamate (R02199, EC 2.6.1.42). Catalysed by branched-chain amino acid aminotransferase: NFA_16970, NFA_3220.

[Reaction sequence 2]
(1) 3-Methyl-2-oxobutanoic acid + Acetyl-CoA => alpha-Isopropylmalate. alpha-Isopropylmalate + CoA <=> Acetyl-CoA + 3-Methyl-2-oxobutanoic acid + H2O (R01213, EC 2.3.3.13). Catalysed by 2-isopropylmalate synthase: leuA2 (NFA_30390), leuA (NFA_3080).
(2) alpha-Isopropylmalate <=> (2R,3S)-3-Isopropylmalate. alpha-Isopropylmalate <=> 2-Isopropylmaleate + H2O (R03968, EC 4.2.1.33). Catalysed by 3-isopropylmalate/(R)-2-methylmalate dehydratase large subunit: leuC (NFA_42120); 3-isopropylmalate/(R)-2-methylmalate dehydratase small subunit: leuD (NFA_42110). Then: (2R,3S)-3-Isopropylmalate <=> 2-Isopropylmaleate + H2O (R04001, EC 4.2.1.33). Catalysed by 3-isopropylmalate/(R)-2-methylmalate dehydratase large subunit: leuC; 3-isopropylmalate/(R)-2-methylmalate dehydratase small subunit: leuD.
(3) (2R,3S)-3-Isopropylmalate => 4-Methyl-2-oxopentanoate. (2R,3S)-3-Isopropylmalate + NAD+ <=> (2S)-2-Isopropyl-3-oxosuccinate + NADH + H+ (R04426, EC 1.1.1.85). Catalysed by 3-isopropylmalate dehydrogenase: NFA_18790, leuB (NFA_42200). Then: 4-Methyl-2-oxopentanoate + CO2 <=> (2S)-2-Isopropyl-3-oxosuccinate (R01652). Non-enzymatic.

[Reaction sequence 3 (genes listed for only part of it)]
(1) Pyruvate => (R)-2-Methylmalate. Reaction R07399. No gene is listed for this step.
(2) (R)-2-Methylmalate => 2-Methylmaleate. (R)-2-Methylmalate <=> 2-Methylmaleate + H2O (R03896, EC 4.2.1.35). Catalysed by 3-isopropylmalate/(R)-2-methylmalate dehydratase large subunit: leuC; 3-isopropylmalate/(R)-2-methylmalate dehydratase small subunit: leuD.
(3) 2-Methylmaleate => D-erythro-3-Methylmalate. 2-Methylmaleate + H2O <=> D-erythro-3-Methylmalate (R03898, EC 4.2.1.35). Catalysed by 3-isopropylmalate/(R)-2-methylmalate dehydratase large subunit: leuC; 3-isopropylmalate/(R)-2-methylmalate dehydratase small subunit: leuD.
(4) D-erythro-3-Methylmalate => 2-Oxobutanoate. 2-Oxobutanoate + CO2 + NADH + H+ <=> D-erythro-3-Methylmalate + NAD+ (R00994, EC 1.1.1.85). Catalysed by 3-isopropylmalate dehydrogenase: NFA_18790, leuB.

[Further reactions]
  L-Threonine => 2-Oxobutanoate. L-Threonine <=> 2-Oxobutanoate + Ammonia (R00996, EC 4.3.1.19). Catalysed by threonine dehydratase: NFA_13030, ilvA (NFA_18070), NFA_44640.
  3-Methyl-2-oxobutanoic acid <=> L-Valine. L-Valine + Pyruvate <=> 3-Methyl-2-oxobutanoic acid + L-Alanine (R01215, EC 2.6.1.66). Catalysed by alanine-synthesizing transaminase: NFA_54270.
  L-Leucine <=> 4-Methyl-2-oxopentanoate. L-Leucine + 2-Oxoglutarate <=> 4-Methyl-2-oxopentanoate + L-Glutamate (R01090, EC 2.6.1.42). Catalysed by branched-chain amino acid aminotransferase: NFA_16970, NFA_3220.

This pathway is Valine, leucine and isoleucine biosynthesis - Nocardia farcinica IFM 10152.
KEGG pathway nfa00290
Class: Metabolism > Amino acid metabolism

[Modules complete in this genome]
  Valine/isoleucine biosynthesis, pyruvate => valine / 2-oxobutanoate => isoleucine (M00019)
  Isoleucine biosynthesis, threonine => 2-oxobutanoate => isoleucine (M00570)
  Leucine biosynthesis, 2-oxoisovalerate => 2-oxoisocaproate (M00432)
